16bestgem Saccharina japonica: TCA cycle IV (2-oxoglutarate decarboxylase)
Organism: Saccharina japonica
6 reactions and 21 genes.

1. (S)-Malate hydro-lyase (FUMHYDR-RXN)
   (S)-malate <=> fumarate + H2O  (cytosol)
   Genes: (SJ03235) or (SJ06896) or (SJ05770) or (SJ19444) or (SJ03237 and SJ03235) or (SJ03237)

2. RXN-14971
   an electron-transfer quinone + succinate <=> an electron-transfer quinol + fumarate  (cytosol)
   Genes: (SJ02118) or (SJ02694) or (SJ01012) or (SJ19480) or (SJ17484)

3. IDH (ambiguous) (ISOCITDEH-RXN)
   D-threo-isocitrate + NADP+ <=> 2-oxoglutarate + CO2 + NADPH  (cytosol)
   Genes: SJ08749

4. (S)-malate:NAD+ oxidoreductase (MALATE-DEH-RXN)
   (S)-malate + NAD+ <=> oxaloacetate + NADH + H+  (cytosol)
   Genes: (SJ05075) or (SJ06713) or (SJ15746 and SJ15523) or (SJ15887) or (SJ02640) or (SJ15523) or (SJ15746)

5. Citrate oxaloacetate-lyase ((pro-3S)-CH2COO- -> acetyl-CoA) (CITSYN-RXN)
   acetyl-CoA + H2O + oxaloacetate => citrate + CoA + H+  (cytosol)
   Genes: (SJ00613) or (SJ02212)

6. succinate-semialdehyde dehydrogenase [NAD(P)+] (SUCCSEMIALDDEHYDROG-RXN)
   succinate semialdehyde + NADP+ + H2O => succinate + NADPH + 2 H+  (cytosol)
   Genes: (SJ05897) or (SJ03396)

Genes: SJ00613, SJ02212, SJ03235, SJ06896, SJ05770, SJ19444, SJ03237, SJ08749, SJ05075, SJ06713, SJ15746, SJ15523, SJ15887, SJ02640, SJ02118, SJ02694, SJ01012, SJ19480, SJ17484, SJ05897, SJ03396